Organism: Setaria viridis
Source: PlantRegMap (part 2 of 3)
Method: promoter scan with the factor's binding motif, no further support

Genes with the motif in their promoter, continued:
Sevir.3G322800, Sevir.3G324300, Sevir.3G325000, Sevir.3G326000, Sevir.3G326400, Sevir.3G326900, Sevir.3G328200, Sevir.3G329200, Sevir.3G330000, Sevir.3G330900, Sevir.3G332400, Sevir.3G334300, Sevir.3G334800, Sevir.3G335000, Sevir.3G335100, Sevir.3G337200, Sevir.3G338300, Sevir.3G338500, Sevir.3G339100, Sevir.3G339300, Sevir.3G339400, Sevir.3G341200, Sevir.3G341900, Sevir.3G342300, Sevir.3G347300,
Sevir.3G348000, Sevir.3G348100, Sevir.3G348300, Sevir.3G348500, Sevir.3G350000, Sevir.3G350100, Sevir.3G350300, Sevir.3G350600, Sevir.3G350800, Sevir.3G351300, Sevir.3G353700, Sevir.3G355100, Sevir.3G355200, Sevir.3G355300, Sevir.3G355900, Sevir.3G356500, Sevir.3G356600, Sevir.3G356700, Sevir.3G356900, Sevir.3G357600, Sevir.3G358700, Sevir.3G360000, Sevir.3G360200, Sevir.3G360300, Sevir.3G360500,
Sevir.3G360600, Sevir.3G361100, Sevir.3G363400, Sevir.3G364200, Sevir.3G364500, Sevir.3G364800, Sevir.3G365600, Sevir.3G365900, Sevir.3G368100, Sevir.3G368700, Sevir.3G369800, Sevir.3G370500, Sevir.3G371900, Sevir.3G372900, Sevir.3G375000, Sevir.3G376400, Sevir.3G377500, Sevir.3G378000, Sevir.3G378900, Sevir.3G380300, Sevir.3G380400, Sevir.3G380700, Sevir.3G381600, Sevir.3G381700, Sevir.3G382300,
Sevir.3G383900, Sevir.3G384000, Sevir.3G384500, Sevir.3G387400, Sevir.3G387600, Sevir.3G387900, Sevir.3G388100, Sevir.3G391800, Sevir.3G392700, Sevir.3G393000, Sevir.3G393600, Sevir.3G394100, Sevir.3G394300, Sevir.3G394500, Sevir.3G394800, Sevir.3G395200, Sevir.3G395400, Sevir.3G395700, Sevir.3G398000, Sevir.3G399200, Sevir.3G399300, Sevir.3G399600, Sevir.3G399900, Sevir.3G400900, Sevir.3G401100,
Sevir.3G401300, Sevir.3G402800, Sevir.3G403200, Sevir.3G403600, Sevir.3G404600, Sevir.3G404700, Sevir.3G404900, Sevir.3G405500, Sevir.3G405600, Sevir.3G406400, Sevir.3G406700, Sevir.3G407200, Sevir.3G407600, Sevir.3G408000, Sevir.3G408200, Sevir.3G409300, Sevir.3G410700, Sevir.3G411700, Sevir.3G412800, Sevir.3G412900, Sevir.3G413000, Sevir.3G413500, Sevir.3G415600, Sevir.3G415800, Sevir.3G416400,
Sevir.3G416800, Sevir.3G417000, Sevir.3G418500, Sevir.3G418900, Sevir.3G419000, Sevir.3G419700, Sevir.3G420200, Sevir.3G420500, Sevir.3G420800, Sevir.3G422100, Sevir.3G423300, Sevir.3G426400, Sevir.3G426700, Sevir.3G427200, Sevir.4G000400, Sevir.4G000900, Sevir.4G001300, Sevir.4G002000, Sevir.4G002200, Sevir.4G003100, Sevir.4G003300, Sevir.4G003800, Sevir.4G003900, Sevir.4G004700, Sevir.4G005200,
Sevir.4G007300, Sevir.4G008600, Sevir.4G009400, Sevir.4G009500, Sevir.4G009900, Sevir.4G012100, Sevir.4G012300, Sevir.4G012400, Sevir.4G015000, Sevir.4G015100, Sevir.4G015300, Sevir.4G015400, Sevir.4G016500, Sevir.4G017400, Sevir.4G019700, Sevir.4G021000, Sevir.4G021900, Sevir.4G022200, Sevir.4G022500, Sevir.4G023000, Sevir.4G023100, Sevir.4G023800, Sevir.4G025000, Sevir.4G025200, Sevir.4G025400,
Sevir.4G025600, Sevir.4G026200, Sevir.4G026400, Sevir.4G026800, Sevir.4G029000, Sevir.4G029900, Sevir.4G030100, Sevir.4G031100, Sevir.4G031200, Sevir.4G031600, Sevir.4G031800, Sevir.4G032200, Sevir.4G032500, Sevir.4G032700, Sevir.4G033100, Sevir.4G034100, Sevir.4G034200, Sevir.4G037000, Sevir.4G037500, Sevir.4G037700, Sevir.4G038400, Sevir.4G038500, Sevir.4G038600, Sevir.4G038700, Sevir.4G043400,
Sevir.4G043600, Sevir.4G044800, Sevir.4G045000, Sevir.4G045100, Sevir.4G045400, Sevir.4G046600, Sevir.4G047500, Sevir.4G048800, Sevir.4G049300, Sevir.4G049600, Sevir.4G050100, Sevir.4G050700, Sevir.4G050900, Sevir.4G051500, Sevir.4G052100, Sevir.4G052700, Sevir.4G052900, Sevir.4G053300, Sevir.4G053600, Sevir.4G053800, Sevir.4G055000, Sevir.4G055900, Sevir.4G056800, Sevir.4G056900, Sevir.4G057400,
Sevir.4G058300, Sevir.4G058700, Sevir.4G058800, Sevir.4G060700, Sevir.4G060900, Sevir.4G062500, Sevir.4G062600, Sevir.4G062800, Sevir.4G063100, Sevir.4G063400, Sevir.4G064600, Sevir.4G064700, Sevir.4G064900, Sevir.4G065400, Sevir.4G066200, Sevir.4G066300, Sevir.4G066700, Sevir.4G066900, Sevir.4G067000, Sevir.4G067200, Sevir.4G067600, Sevir.4G067900, Sevir.4G069100, Sevir.4G069200, Sevir.4G069400,
Sevir.4G069900, Sevir.4G071600, Sevir.4G071700, Sevir.4G072000, Sevir.4G072100, Sevir.4G073000, Sevir.4G073200, Sevir.4G074000, Sevir.4G074400, Sevir.4G075000, Sevir.4G077500, Sevir.4G078200, Sevir.4G078700, Sevir.4G079400, Sevir.4G079700, Sevir.4G081100, Sevir.4G081700, Sevir.4G081900, Sevir.4G082400, Sevir.4G084100, Sevir.4G085100, Sevir.4G085600, Sevir.4G086500, Sevir.4G087300, Sevir.4G087500,
Sevir.4G087600, Sevir.4G088500, Sevir.4G088800, Sevir.4G089400, Sevir.4G089800, Sevir.4G090300, Sevir.4G091600, Sevir.4G092300, Sevir.4G092400, Sevir.4G093200, Sevir.4G093700, Sevir.4G094300, Sevir.4G094600, Sevir.4G094700, Sevir.4G094800, Sevir.4G094900, Sevir.4G095100, Sevir.4G095200, Sevir.4G095300, Sevir.4G096200, Sevir.4G098100, Sevir.4G098600, Sevir.4G099300, Sevir.4G103600, Sevir.4G103800,
Sevir.4G104500, Sevir.4G105200, Sevir.4G105300, Sevir.4G105900, Sevir.4G106000, Sevir.4G107700, Sevir.4G110700, Sevir.4G110900, Sevir.4G111000, Sevir.4G111100, Sevir.4G112500, Sevir.4G113000, Sevir.4G114100, Sevir.4G116300, Sevir.4G117100, Sevir.4G118000, Sevir.4G118100, Sevir.4G118300, Sevir.4G121100, Sevir.4G121300, Sevir.4G122300, Sevir.4G122400, Sevir.4G123300, Sevir.4G124100, Sevir.4G124200,
Sevir.4G126000, Sevir.4G126300, Sevir.4G126800, Sevir.4G130100, Sevir.4G131200, Sevir.4G131900, Sevir.4G132000, Sevir.4G132300, Sevir.4G134000, Sevir.4G134100, Sevir.4G134800, Sevir.4G135500, Sevir.4G137100, Sevir.4G137500, Sevir.4G137900, Sevir.4G138300, Sevir.4G139000, Sevir.4G140100, Sevir.4G141000, Sevir.4G141100, Sevir.4G141200, Sevir.4G141600, Sevir.4G142500, Sevir.4G143100, Sevir.4G144100,
Sevir.4G144300, Sevir.4G144800, Sevir.4G146100, Sevir.4G146200, Sevir.4G149300, Sevir.4G149500, Sevir.4G150100, Sevir.4G151600, Sevir.4G151800, Sevir.4G152500, Sevir.4G154200, Sevir.4G155500, Sevir.4G155600, Sevir.4G156800, Sevir.4G157000, Sevir.4G158100, Sevir.4G158600, Sevir.4G160000, Sevir.4G162200, Sevir.4G163800, Sevir.4G165300, Sevir.4G166400, Sevir.4G167100, Sevir.4G167300, Sevir.4G167800,
Sevir.4G168200, Sevir.4G170000, Sevir.4G170200, Sevir.4G170300, Sevir.4G173000, Sevir.4G173100, Sevir.4G174500, Sevir.4G175500, Sevir.4G175600, Sevir.4G175900, Sevir.4G176300, Sevir.4G177000, Sevir.4G177300, Sevir.4G180300, Sevir.4G180700, Sevir.4G180800, Sevir.4G182100, Sevir.4G183100, Sevir.4G183500, Sevir.4G184300, Sevir.4G184500, Sevir.4G184700, Sevir.4G185100, Sevir.4G185300, Sevir.4G185500,
Sevir.4G187100, Sevir.4G189800, Sevir.4G190600, Sevir.4G190800, Sevir.4G191200, Sevir.4G191700, Sevir.4G192500, Sevir.4G193000, Sevir.4G193400, Sevir.4G193500, Sevir.4G193600, Sevir.4G195200, Sevir.4G195700, Sevir.4G196400, Sevir.4G196900, Sevir.4G197600, Sevir.4G199600, Sevir.4G200100, Sevir.4G201100, Sevir.4G201200, Sevir.4G201700, Sevir.4G202400, Sevir.4G203100, Sevir.4G204300, Sevir.4G205800,
Sevir.4G205900, Sevir.4G206000, Sevir.4G206200, Sevir.4G208000, Sevir.4G208800, Sevir.4G209300, Sevir.4G209600, Sevir.4G211400, Sevir.4G212900, Sevir.4G213200, Sevir.4G214000, Sevir.4G214300, Sevir.4G215100, Sevir.4G215200, Sevir.4G215800, Sevir.4G215900, Sevir.4G216600, Sevir.4G216900, Sevir.4G217300, Sevir.4G217900, Sevir.4G218000, Sevir.4G218600, Sevir.4G219500, Sevir.4G220500, Sevir.4G221100,
Sevir.4G221300, Sevir.4G221400, Sevir.4G221500, Sevir.4G221700, Sevir.4G222100, Sevir.4G222800, Sevir.4G225800, Sevir.4G226600, Sevir.4G226700, Sevir.4G226900, Sevir.4G227000, Sevir.4G227300, Sevir.4G227400, Sevir.4G228400, Sevir.4G229500, Sevir.4G229700, Sevir.4G232200, Sevir.4G232300, Sevir.4G233000, Sevir.4G234500, Sevir.4G235000, Sevir.4G236100, Sevir.4G238900, Sevir.4G240900, Sevir.4G241900,
Sevir.4G242700, Sevir.4G245200, Sevir.4G245400, Sevir.4G245900, Sevir.4G246600, Sevir.4G247300, Sevir.4G249900, Sevir.4G250500, Sevir.4G251200, Sevir.4G253300, Sevir.4G253600, Sevir.4G255400, Sevir.4G256300, Sevir.4G257000, Sevir.4G258700, Sevir.4G261100, Sevir.4G261200, Sevir.4G261300, Sevir.4G261500, Sevir.4G262200, Sevir.4G262400, Sevir.4G265300, Sevir.4G265600, Sevir.4G265800, Sevir.4G266600,
Sevir.4G268600, Sevir.4G269100, Sevir.4G269600, Sevir.4G269700, Sevir.4G270100, Sevir.4G271200, Sevir.4G272400, Sevir.4G273000, Sevir.4G273400, Sevir.4G273500, Sevir.4G274800, Sevir.4G275200, Sevir.4G276600, Sevir.4G276700, Sevir.4G276900, Sevir.4G277000, Sevir.4G278000, Sevir.4G279600, Sevir.4G279700, Sevir.4G279800, Sevir.4G280300, Sevir.4G280400, Sevir.4G281200, Sevir.4G283300, Sevir.4G283700,
Sevir.4G284500, Sevir.4G284900, Sevir.4G285100, Sevir.4G285200, Sevir.4G286300, Sevir.4G286400, Sevir.4G286800, Sevir.4G286900, Sevir.4G287000, Sevir.4G287700, Sevir.4G288000, Sevir.4G289500, Sevir.4G290300, Sevir.4G293000, Sevir.4G293400, Sevir.4G294400, Sevir.4G295000, Sevir.4G295600, Sevir.4G295700, Sevir.4G296100, Sevir.4G298100, Sevir.4G301900, Sevir.4G302300, Sevir.4G304600, Sevir.4G304700,
Sevir.5G000500, Sevir.5G000600, Sevir.5G000800, Sevir.5G001100, Sevir.5G002600, Sevir.5G003900, Sevir.5G004000, Sevir.5G004600, Sevir.5G005700, Sevir.5G006500, Sevir.5G007800, Sevir.5G008100, Sevir.5G008200, Sevir.5G009700, Sevir.5G009800, Sevir.5G010600, Sevir.5G010700, Sevir.5G011400, Sevir.5G013100, Sevir.5G013300, Sevir.5G015000, Sevir.5G015300, Sevir.5G015900, Sevir.5G016700, Sevir.5G018500,
Sevir.5G019800, Sevir.5G022200, Sevir.5G024700, Sevir.5G024900, Sevir.5G025300, Sevir.5G027300, Sevir.5G027700, Sevir.5G028100, Sevir.5G029300, Sevir.5G029600, Sevir.5G030100, Sevir.5G031900, Sevir.5G032200, Sevir.5G032700, Sevir.5G034100, Sevir.5G034500, Sevir.5G035700, Sevir.5G035800, Sevir.5G037300, Sevir.5G037400, Sevir.5G037600, Sevir.5G038200, Sevir.5G041600, Sevir.5G042400, Sevir.5G042500,
Sevir.5G044200, Sevir.5G044300, Sevir.5G044400, Sevir.5G044500, Sevir.5G045100, Sevir.5G045500, Sevir.5G046300, Sevir.5G047300, Sevir.5G047800, Sevir.5G048900, Sevir.5G049800, Sevir.5G051000, Sevir.5G051400, Sevir.5G053000, Sevir.5G053100, Sevir.5G053400, Sevir.5G053700, Sevir.5G054700, Sevir.5G054900, Sevir.5G055200, Sevir.5G058600, Sevir.5G059300, Sevir.5G060500, Sevir.5G065300, Sevir.5G065700,
Sevir.5G070300, Sevir.5G070600, Sevir.5G071200, Sevir.5G072400, Sevir.5G073100, Sevir.5G073300, Sevir.5G074600, Sevir.5G075900, Sevir.5G076100, Sevir.5G078500, Sevir.5G078600, Sevir.5G081800, Sevir.5G082100, Sevir.5G083200, Sevir.5G083400, Sevir.5G083700, Sevir.5G084500, Sevir.5G088100, Sevir.5G089100, Sevir.5G090000, Sevir.5G090800, Sevir.5G091300, Sevir.5G092000, Sevir.5G092200, Sevir.5G094600,
Sevir.5G095700, Sevir.5G095800, Sevir.5G098100, Sevir.5G098200, Sevir.5G098900, Sevir.5G100100, Sevir.5G100200, Sevir.5G102000, Sevir.5G103900, Sevir.5G104400, Sevir.5G104500, Sevir.5G104700, Sevir.5G105500, Sevir.5G105600, Sevir.5G106000, Sevir.5G106100, Sevir.5G107600, Sevir.5G107700, Sevir.5G108100, Sevir.5G108200, Sevir.5G108800, Sevir.5G110200, Sevir.5G111700, Sevir.5G111800, Sevir.5G112500,
Sevir.5G112600, Sevir.5G113600, Sevir.5G119900, Sevir.5G123500, Sevir.5G123700, Sevir.5G124100, Sevir.5G124200, Sevir.5G126300, Sevir.5G128400, Sevir.5G129000, Sevir.5G130800, Sevir.5G134900, Sevir.5G135400, Sevir.5G135700, Sevir.5G135900, Sevir.5G136600, Sevir.5G137000, Sevir.5G137300, Sevir.5G137800, Sevir.5G139500, Sevir.5G140900, Sevir.5G141600, Sevir.5G142600, Sevir.5G143200, Sevir.5G144800,
Sevir.5G148800, Sevir.5G149800, Sevir.5G150900, Sevir.5G152100, Sevir.5G152300, Sevir.5G152700, Sevir.5G153100, Sevir.5G153600, Sevir.5G154600, Sevir.5G158300, Sevir.5G158600, Sevir.5G158800, Sevir.5G162400, Sevir.5G163200, Sevir.5G163900, Sevir.5G164100, Sevir.5G169500, Sevir.5G169600, Sevir.5G169700, Sevir.5G170000, Sevir.5G170300, Sevir.5G171300, Sevir.5G173000, Sevir.5G173200, Sevir.5G173600,
Sevir.5G173900, Sevir.5G176600, Sevir.5G177500, Sevir.5G179600, Sevir.5G180400, Sevir.5G184200, Sevir.5G184300, Sevir.5G185200, Sevir.5G186200, Sevir.5G188000, Sevir.5G188900, Sevir.5G189500, Sevir.5G190500, Sevir.5G191000, Sevir.5G191300, Sevir.5G192500, Sevir.5G193900, Sevir.5G195900, Sevir.5G199700, Sevir.5G199800, Sevir.5G200300, Sevir.5G201000, Sevir.5G201600, Sevir.5G201800, Sevir.5G202000,
Sevir.5G202800, Sevir.5G202900, Sevir.5G205200, Sevir.5G205300, Sevir.5G206100, Sevir.5G206500, Sevir.5G207500, Sevir.5G207900, Sevir.5G208400, Sevir.5G208800, Sevir.5G210900, Sevir.5G212400, Sevir.5G212900, Sevir.5G214400, Sevir.5G217600, Sevir.5G218300, Sevir.5G218900, Sevir.5G219300, Sevir.5G219900, Sevir.5G220100, Sevir.5G220200, Sevir.5G220400, Sevir.5G221400, Sevir.5G222300, Sevir.5G225200,
Sevir.5G225400, Sevir.5G226200, Sevir.5G226500, Sevir.5G228200, Sevir.5G228900, Sevir.5G230700, Sevir.5G231300, Sevir.5G231400, Sevir.5G231600, Sevir.5G234600, Sevir.5G235800, Sevir.5G236000, Sevir.5G241600, Sevir.5G248100, Sevir.5G249000, Sevir.5G252600, Sevir.5G253000, Sevir.5G254600, Sevir.5G255800, Sevir.5G255900, Sevir.5G256600, Sevir.5G256700, Sevir.5G257000, Sevir.5G258000, Sevir.5G258700,
Sevir.5G259400, Sevir.5G259600, Sevir.5G261900, Sevir.5G263900, Sevir.5G264600, Sevir.5G265500, Sevir.5G266100, Sevir.5G266400, Sevir.5G266500, Sevir.5G266700, Sevir.5G271400, Sevir.5G273800, Sevir.5G274500, Sevir.5G275300, Sevir.5G275700, Sevir.5G277000, Sevir.5G277300, Sevir.5G277600, Sevir.5G277800, Sevir.5G279500, Sevir.5G279600, Sevir.5G280300, Sevir.5G283900, Sevir.5G286400, Sevir.5G291200,
Sevir.5G291300, Sevir.5G292000, Sevir.5G293500, Sevir.5G293900, Sevir.5G297400, Sevir.5G297700, Sevir.5G298900, Sevir.5G302900, Sevir.5G304900, Sevir.5G305000, Sevir.5G308000, Sevir.5G309100, Sevir.5G310200, Sevir.5G310500, Sevir.5G311300, Sevir.5G314500, Sevir.5G315200, Sevir.5G315900, Sevir.5G317100, Sevir.5G317400, Sevir.5G318800, Sevir.5G319000, Sevir.5G321500, Sevir.5G323600, Sevir.5G324800,
Sevir.5G325500, Sevir.5G328200, Sevir.5G328600, Sevir.5G331000, Sevir.5G332300, Sevir.5G333600, Sevir.5G333900, Sevir.5G334000, Sevir.5G334400, Sevir.5G335200, Sevir.5G335700, Sevir.5G337600, Sevir.5G338500, Sevir.5G343100, Sevir.5G345600, Sevir.5G348500, Sevir.5G349000, Sevir.5G349400, Sevir.5G350500, Sevir.5G350900, Sevir.5G351300, Sevir.5G357400, Sevir.5G357600, Sevir.5G359200, Sevir.5G359500,
Sevir.5G364000, Sevir.5G365500, Sevir.5G366300, Sevir.5G367600, Sevir.5G369200, Sevir.5G370600, Sevir.5G370700, Sevir.5G371500, Sevir.5G373600, Sevir.5G373800, Sevir.5G373900, Sevir.5G375800, Sevir.5G377500, Sevir.5G377700, Sevir.5G379000, Sevir.5G381200, Sevir.5G381600, Sevir.5G381900, Sevir.5G382300, Sevir.5G384100, Sevir.5G385700, Sevir.5G386100, Sevir.5G386200, Sevir.5G387400, Sevir.5G387500,
Sevir.5G387900, Sevir.5G389000, Sevir.5G389700, Sevir.5G390600, Sevir.5G392100, Sevir.5G395200, Sevir.5G395700, Sevir.5G397200, Sevir.5G399500, Sevir.5G399800, Sevir.5G404400, Sevir.5G405400, Sevir.5G408000, Sevir.5G409000, Sevir.5G409200, Sevir.5G409300, Sevir.5G409900, Sevir.5G410500, Sevir.5G411200, Sevir.5G411400, Sevir.5G411700, Sevir.5G412000, Sevir.5G412200, Sevir.5G414100, Sevir.5G414300,
Sevir.5G416500, Sevir.5G417300, Sevir.5G417800, Sevir.5G419100, Sevir.5G419300, Sevir.5G420200, Sevir.5G420300, Sevir.5G422200, Sevir.5G424000, Sevir.5G424900, Sevir.5G425400, Sevir.5G426000, Sevir.5G430700, Sevir.5G432000, Sevir.5G432300, Sevir.5G432600, Sevir.5G433200, Sevir.5G436500, Sevir.5G436900, Sevir.5G437300, Sevir.5G437800, Sevir.5G437900, Sevir.5G439200, Sevir.5G441900, Sevir.5G442000,
Sevir.5G442600, Sevir.5G444300, Sevir.5G444600, Sevir.5G445100, Sevir.5G445400, Sevir.5G446300, Sevir.5G450100, Sevir.5G451200, Sevir.5G451900, Sevir.5G453600, Sevir.5G462700, Sevir.5G464100, Sevir.5G464900, Sevir.5G465300, Sevir.5G466100, Sevir.5G466300, Sevir.5G467700, Sevir.5G468200, Sevir.5G468300, Sevir.5G468900, Sevir.5G469400, Sevir.5G470700, Sevir.5G470800, Sevir.5G470900, Sevir.5G471100,
Sevir.5G471400, Sevir.5G473000, Sevir.5G473300, Sevir.5G475200, Sevir.5G476300, Sevir.5G476400, Sevir.5G477400, Sevir.6G004900, Sevir.6G005700, Sevir.6G006300, Sevir.6G007700, Sevir.6G009000, Sevir.6G009100, Sevir.6G009500, Sevir.6G010300, Sevir.6G011800, Sevir.6G013100, Sevir.6G014000, Sevir.6G014100, Sevir.6G014400, Sevir.6G014600, Sevir.6G015100, Sevir.6G016900, Sevir.6G017000, Sevir.6G017400,
Sevir.6G018100, Sevir.6G018200, Sevir.6G018300, Sevir.6G018400, Sevir.6G018700, Sevir.6G018800, Sevir.6G018900, Sevir.6G019100, Sevir.6G019200, Sevir.6G019700, Sevir.6G020000, Sevir.6G021600, Sevir.6G022200, Sevir.6G023800, Sevir.6G025900, Sevir.6G027900, Sevir.6G028000, Sevir.6G029900, Sevir.6G030300, Sevir.6G032000, Sevir.6G032400, Sevir.6G032500, Sevir.6G033100, Sevir.6G033300, Sevir.6G033600,
Sevir.6G035000, Sevir.6G036800, Sevir.6G037500, Sevir.6G041400, Sevir.6G041700, Sevir.6G041800, Sevir.6G042700, Sevir.6G044100, Sevir.6G045700, Sevir.6G046000, Sevir.6G047800, Sevir.6G048700, Sevir.6G049600, Sevir.6G051300, Sevir.6G051400, Sevir.6G051800, Sevir.6G052200, Sevir.6G052300, Sevir.6G052400, Sevir.6G054600, Sevir.6G055200, Sevir.6G055300, Sevir.6G056400, Sevir.6G057300, Sevir.6G059700,
Sevir.6G060300, Sevir.6G061000, Sevir.6G063200, Sevir.6G064400, Sevir.6G065000, Sevir.6G065200, Sevir.6G065300, Sevir.6G067600, Sevir.6G067700, Sevir.6G068400, Sevir.6G069100, Sevir.6G069400, Sevir.6G070300, Sevir.6G070700, Sevir.6G071600, Sevir.6G072800, Sevir.6G073100, Sevir.6G073500, Sevir.6G073700, Sevir.6G073900, Sevir.6G074400, Sevir.6G074900, Sevir.6G076300, Sevir.6G076500, Sevir.6G076700,
Sevir.6G076800, Sevir.6G077500, Sevir.6G079900, Sevir.6G080000, Sevir.6G080200, Sevir.6G080900, Sevir.6G081000, Sevir.6G081200, Sevir.6G082000, Sevir.6G082100, Sevir.6G082700, Sevir.6G083200, Sevir.6G085400, Sevir.6G085500, Sevir.6G086700, Sevir.6G088100, Sevir.6G088500, Sevir.6G089500, Sevir.6G092600, Sevir.6G093400, Sevir.6G096400, Sevir.6G097400, Sevir.6G097700, Sevir.6G098200, Sevir.6G098400,
Sevir.6G098900, Sevir.6G100300, Sevir.6G100400, Sevir.6G101200, Sevir.6G102500, Sevir.6G104200, Sevir.6G107900, Sevir.6G111300, Sevir.6G113100, Sevir.6G114300, Sevir.6G117800, Sevir.6G118300, Sevir.6G119400, Sevir.6G121000, Sevir.6G122300, Sevir.6G126200, Sevir.6G127700, Sevir.6G128800, Sevir.6G130000, Sevir.6G130300, Sevir.6G130800, Sevir.6G132400, Sevir.6G132700, Sevir.6G133400, Sevir.6G133600,
Sevir.6G133700, Sevir.6G135400, Sevir.6G136000, Sevir.6G136500, Sevir.6G137500, Sevir.6G140100, Sevir.6G140300, Sevir.6G140500, Sevir.6G140700, Sevir.6G142100, Sevir.6G142400, Sevir.6G142500, Sevir.6G142800, Sevir.6G143000, Sevir.6G143300, Sevir.6G143600, Sevir.6G143900, Sevir.6G146400, Sevir.6G147600, Sevir.6G148200, Sevir.6G148300, Sevir.6G149500, Sevir.6G151400, Sevir.6G152200, Sevir.6G152300,
Sevir.6G152600, Sevir.6G152800, Sevir.6G153000, Sevir.6G153300, Sevir.6G153400, Sevir.6G153700, Sevir.6G153800, Sevir.6G154200, Sevir.6G154300, Sevir.6G154600, Sevir.6G154700, Sevir.6G155000, Sevir.6G155900, Sevir.6G156100, Sevir.6G156700, Sevir.6G157000, Sevir.6G158200, Sevir.6G160800, Sevir.6G161100, Sevir.6G161800, Sevir.6G162100, Sevir.6G162400, Sevir.6G163600, Sevir.6G164700, Sevir.6G165800,
Sevir.6G168000, Sevir.6G169500, Sevir.6G170400, Sevir.6G170700, Sevir.6G172300, Sevir.6G173200, Sevir.6G174200, Sevir.6G174600, Sevir.6G174900, Sevir.6G177800, Sevir.6G178300, Sevir.6G179200, Sevir.6G179500, Sevir.6G180300, Sevir.6G181300, Sevir.6G181400, Sevir.6G182800, Sevir.6G183500, Sevir.6G184700, Sevir.6G185500, Sevir.6G186100, Sevir.6G186200, Sevir.6G186700, Sevir.6G187200, Sevir.6G187300,
Sevir.6G188500, Sevir.6G188800, Sevir.6G190500, Sevir.6G191100, Sevir.6G191700, Sevir.6G192500, Sevir.6G193100, Sevir.6G193600, Sevir.6G193700, Sevir.6G194300, Sevir.6G195300, Sevir.6G195500, Sevir.6G195800, Sevir.6G195900, Sevir.6G196400, Sevir.6G198200, Sevir.6G198900, Sevir.6G199000, Sevir.6G199500, Sevir.6G200100, Sevir.6G200400, Sevir.6G201500, Sevir.6G201900, Sevir.6G202200, Sevir.6G202800,
Sevir.6G203000, Sevir.6G203100, Sevir.6G203200, Sevir.6G203400, Sevir.6G203900, Sevir.6G204900, Sevir.6G205700, Sevir.6G205800, Sevir.6G205900, Sevir.6G206000, Sevir.6G206200, Sevir.6G206300, Sevir.6G206600, Sevir.6G207000, Sevir.6G207300, Sevir.6G207500, Sevir.6G207600, Sevir.6G208100, Sevir.6G208200, Sevir.6G209100, Sevir.6G210200, Sevir.6G212000, Sevir.6G212300, Sevir.6G212600, Sevir.6G213000,
Sevir.6G213500, Sevir.6G214400, Sevir.6G214500, Sevir.6G214800, Sevir.6G217200, Sevir.6G218600, Sevir.6G218900, Sevir.6G219800, Sevir.6G220500, Sevir.6G220900, Sevir.6G221300, Sevir.6G222300, Sevir.6G222600, Sevir.6G222800, Sevir.6G225200, Sevir.6G225700, Sevir.6G226100, Sevir.6G226400, Sevir.6G226500, Sevir.6G227100, Sevir.6G228000, Sevir.6G228400, Sevir.6G228600, Sevir.6G228900, Sevir.6G229600,
Sevir.6G229700, Sevir.6G230300, Sevir.6G231200, Sevir.6G231700, Sevir.6G232800, Sevir.6G233100, Sevir.6G233400, Sevir.6G234200, Sevir.6G235100, Sevir.6G235300, Sevir.6G236400, Sevir.6G236500, Sevir.6G236900, Sevir.6G237500, Sevir.6G237700, Sevir.6G237900, Sevir.6G238000, Sevir.6G238900, Sevir.6G242500, Sevir.6G243100, Sevir.6G243500, Sevir.6G243800, Sevir.6G244300, Sevir.6G244900, Sevir.6G245800,
Sevir.6G246100, Sevir.6G248800, Sevir.6G248900, Sevir.6G249000, Sevir.6G249200, Sevir.6G249400, Sevir.6G252000, Sevir.6G252200, Sevir.6G252600, Sevir.6G253600, Sevir.6G254400, Sevir.6G254900, Sevir.6G255600, Sevir.6G256800, Sevir.6G257100, Sevir.6G257400, Sevir.6G258800, Sevir.6G258900, Sevir.6G259300, Sevir.6G260000, Sevir.6G260400, Sevir.7G000300, Sevir.7G000500, Sevir.7G002000, Sevir.7G002500,
Sevir.7G002700, Sevir.7G002900, Sevir.7G003700, Sevir.7G004100, Sevir.7G006000, Sevir.7G006200, Sevir.7G006500, Sevir.7G006700, Sevir.7G007200, Sevir.7G007700, Sevir.7G008300, Sevir.7G008500, Sevir.7G009900, Sevir.7G010200, Sevir.7G011100, Sevir.7G011400, Sevir.7G012000, Sevir.7G013400, Sevir.7G015400, Sevir.7G016000, Sevir.7G016600, Sevir.7G017500, Sevir.7G021200, Sevir.7G022800, Sevir.7G023600

Regulon: Sevir.1G349700 targets
